UDP-N-acetyl-alpha-D-glucosamine biosynthesis in Aeromonas lusitana

Class: Nucleotide-sugar biosynthesis. Proteins placed by automatic annotation (unreviewed entries).

Sub-pathway: UDP-N-acetyl-alpha-D-glucosamine from N-acetyl-alpha-D-glucosamine 1-phosphate
Step 1 of 1: UDP-N-acetylglucosamine diphosphorylase (EC 2.7.7.23); glucosamine-1-phosphate N-acetyltransferase (EC 2.3.1.157). Genes: glmU (CUC44_08165, A0A2M8HAZ7)
  N-acetyl-alpha-D-glucosamine 1-phosphate + UTP + H(+) = UDP-N-acetyl-alpha-D-glucosamine + diphosphate [RHEA:13509]
  alpha-D-glucosamine 1-phosphate + acetyl-CoA = N-acetyl-alpha-D-glucosamine 1-phosphate + CoA + H(+) [RHEA:13725]
